One subsystem of EMBL GEMs Sphingobacterium deserti ACCC 05744, a genome-scale metabolic model of Sphingobacterium deserti ACCC 05744: 4 reactions and 4 genes.
The model file names no subsystems; reactions are grouped by the subsystem or pathway that their identifiers have in BiGG, VMH, KEGG or MetaCyc, so a group may be only a fragment of its pathway.

1. Glycine C acetyltransferase  irreversible, EC 2.3.1.37
   L-2-Amino-3-oxobutanoate + CoA → Acetyl-CoA + Glycine  (cytosol)
   Genes: WP_037497157.1

2. HSDx, EC 1.1.1.3
   L-Homoserine + NAD+ ⇌ L-Aspartate 4-semialdehyde + H+ + NADH  (cytosol)
   Genes: WP_037501856.1

3. L-allo-Threonine Aldolase, EC 4.1.2.5
   L-Allo-threonine → Acetaldehyde + Glycine  (cytosol)
   Genes: WP_037495777.1

4. Threonine aldolase, EC 4.1.2.5
   L-Threonine → Acetaldehyde + Glycine  (cytosol)
   Genes: WP_037494143.1 or WP_037495777.1

Genes: WP_037497157.1, WP_037501856.1, WP_037495777.1, WP_037494143.1

Subsystem: Glycine, serine, alanine, and threonine metabolism